# Solute transport > carrier-mediated transport > APC superfamily > AAAP family

Organism: Quercus lobata
Source: MapMan bin assignment (PLAZA 5.0)

Solute transport > carrier-mediated transport > APC superfamily > AAAP family > amino acid transporter (AAP) (11):
LOC115955552, LOC115957367, LOC115957496, LOC115965294, LOC115968494, QL08p000831, QL08p001202, QL08p001219, QL09p033015, QL11p029211, QL12p040992

Solute transport > carrier-mediated transport > APC superfamily > AAAP family > amino acid transporter (LHT) (20):
LOC115975174 LOC115960917 LOC115967142 LOC115976502 LOC115967384 QL11p053522 QL11p053879 LOC115982059 QL11p053507 LOC115967969 LOC115974245 LOC115988514 LOC115990843 LOC115975176 QL03p054881 LOC115995184 LOC115981762 LOC115965421 QL02p072700 LOC115960955

Solute transport > carrier-mediated transport > APC superfamily > AAAP family > proline transporter (ProT) (3):
LOC115964049 QL10p006095 LOC115964050

Solute transport > carrier-mediated transport > APC superfamily > AAAP family > amino acid transporter (ANT) (3):
ANT1, LOC115950672, LOC115967260

Solute transport > carrier-mediated transport > APC superfamily > AAAP family > auxin transporter (AUX/LAX) (4):
LOC115952922, LOC115957631, LOC115958830, LOC115969059

Solute transport > carrier-mediated transport > APC superfamily > AAAP family > gamma-aminobutyric acid transporter (GAT) (6):
LOC115975325 LOC115980023 LOC115983811 LOC115987921 QL04p081454 QL12p042835

Solute transport > carrier-mediated transport > APC superfamily > AAAP family > solute transporter (AAAP) (18):
- LOC115952189 (amino acid transporter AVT1D-like)
- LOC115954775 (amino acid transporter AVT6C-like)
- LOC115957568 (amino acid transporter AVT6C-like)
- LOC115975979 (amino acid transporter AVT1H-like)
- LOC115976179 (amino acid transporter AVT6A-like)
- LOC115976873 (amino acid transporter AVT1I-like)
- LOC115978360 (amino acid transporter AVT1I-like)
- LOC115979028 (amino acid transporter AVT6A-like)
- LOC115982028 (amino acid transporter AVT1I-like)
- LOC115992752 (Transmembrane amino acid transporter family protein)
- LOC115994020 (amino acid transporter AVT1H-like)
- QL03p063472
- QL03p063968
- QL06p028477
- QL07p010372
- QL08p054920
- QL10p017543
- QL12p007380

Identifier: 24.2.3.4
Parent bin: Solute transport > carrier-mediated transport > APC superfamily
Child terms with annotated genes: Solute transport > carrier-mediated transport > APC superfamily > AAAP family > amino acid transporter (AAP) (11); Solute transport > carrier-mediated transport > APC superfamily > AAAP family > amino acid transporter (LHT) (20); Solute transport > carrier-mediated transport > APC superfamily > AAAP family > proline transporter (ProT) (3); Solute transport > carrier-mediated transport > APC superfamily > AAAP family > amino acid transporter (ANT) (3); Solute transport > carrier-mediated transport > APC superfamily > AAAP family > auxin transporter (AUX/LAX) (4); Solute transport > carrier-mediated transport > APC superfamily > AAAP family > gamma-aminobutyric acid transporter (GAT) (6); Solute transport > carrier-mediated transport > APC superfamily > AAAP family > solute transporter (AAAP) (18)
